Organism: Solanum tuberosum
Source: MapMan bin assignment (Mercator4 v7, UniTato)

Genes assigned to this bin (1):
- Soltu.DM.09G006540

MapMan bin: 19 > 2 > 5 > 1 > 3 > 5
Identifier: 19.2.5.1.3.5
Parent bin: Protein homeostasis > ubiquitin-proteasome system > 26S proteasome > 20S core particle > assembly
